Ubiquinone and other terpenoid-quinone biosynthesis in uncultured Blautia sp ERR1022314
Subsystem of AGORA2 uncultured Blautia sp ERR1022314, a genome-scale metabolic model of uncultured Blautia sp ERR1022314, version 2.01. It holds 16 reactions.

reaction | equation | compartment | EC | gene rule | PMID
S-adenosylmethione:2-demthylmenaquinone methyltransferase (menaquinone 8) | 2-Demethylmenaquinone 8 + S-Adenosyl-L-methionine -> S-Adenosyl-L-homocysteine + proton + Menaquinone 8 | cytosol | - | - | -
Chorismate pyruvate lyase | chorismate -> 4-hydroxybenzoate + Pyruvate | cytosol | 4.1.3.40 | - | -
Hydroxybenzoate octaprenyltransferase | 4-hydroxybenzoate + all-trans-Octaprenyl diphosphate -> 3-Octaprenyl-4-hydroxybenzoate + Diphosphate | cytosol | 2.5.1.39 | - | -
Octaprenyl-hydroxybenzoate decarboxylase | 3-Octaprenyl-4-hydroxybenzoate + proton -> 2-Octaprenylphenol + Carbon dioxide | cytosol | 4.1.1.- | - | -
2-Octaprenylphenol hydroxylase (anaerobic) | 2-Octaprenylphenol + 2 ATP + 3 Water + Nicotinamide adenine dinucleotide -> 2-Octaprenyl-6-hydroxyphenol + 2 ADP + 3 proton + Nicotinamide adenine dinucleotide - reduced + 2 hydrogenphosphate | cytosol | - | - | -
2-octaprenyl-6-hydroxyphenol methylase | 2-Octaprenyl-6-hydroxyphenol + S-Adenosyl-L-methionine -> 2-Octaprenyl-6-methoxyphenol + S-Adenosyl-L-homocysteine + proton | cytosol | 2.1.1.222, 2.1.1.64 | - | -
2-octaprenyl-6-methoxyphenol hydroxylase (anaerobic) | 2-Octaprenyl-6-methoxyphenol + 2 ATP + 3 Water + Nicotinamide adenine dinucleotide -> 2-Octaprenyl-6-methoxy-1,4-benzoquinol + 2 ADP + 3 proton + Nicotinamide adenine dinucleotide - reduced + 2 hydrogenphosphate | cytosol | 1.14.13.- | - | -
2-Octaprenyl-6-methoxy-benzoquinol methylase | 2-Octaprenyl-6-methoxy-1,4-benzoquinol + S-Adenosyl-L-methionine -> 2-Octaprenyl-3-methyl-6-methoxy- 1,4-benzoquinol + S-Adenosyl-L-homocysteine + proton | cytosol | 2.1.1.201 | - | -
2-Octaprenyl-3-methyl-6-methoxy-1,4-benzoquinol hydroxylase (anaerobic) | 2-Octaprenyl-3-methyl-6-methoxy- 1,4-benzoquinol + 2 ATP + 3 Water + Nicotinamide adenine dinucleotide -> 2-Octaprenyl-3-methyl-5-hydroxy-6-methoxy-1,4-benzoquinol + 2 ADP + 3 proton + Nicotinamide adenine dinucleotide - reduced + 2 hydrogenphosphate | cytosol | 1.14.13.- | - | -
3-Dimethylubiquinonol 3-methyltransferase | 2-Octaprenyl-3-methyl-5-hydroxy-6-methoxy-1,4-benzoquinol + S-Adenosyl-L-methionine -> S-Adenosyl-L-homocysteine + proton + Ubiquinol-8 | cytosol | 2.1.1.64 | - | -
2 succinyl 6 hydroxy 2 4 cyclohexadiene 1 carboxylate synthase | 2-Oxoglutarate + proton + Isochorismate <-> 2-Succinyl-6-hydroxy-2,4-cyclohexadiene-1-carboxylate + Carbon dioxide + Pyruvate | cytosol | 4.2.99.20, 2.2.1.9 | - | -
O-succinylbenzoate-CoA synthase | 2-Succinyl-6-hydroxy-2,4-cyclohexadiene-1-carboxylate -> Water + o-Succinylbenzoate | cytosol | 4.2.1.- | - | -
o-succinylbenzoate-CoA ligase | ATP + Coenzyme A + o-Succinylbenzoate -> AMP + Diphosphate + O-Succinylbenzoyl-CoA | cytosol | 6.2.1.26 | - | -
naphthoate synthase | O-Succinylbenzoyl-CoA -> Coenzyme A + 1,4-Dihydroxy-2-naphthoate | cytosol | 4.1.3.36 | - | -
1,4-dihydroxy-2-naphthoate octaprenyltransferase | 1,4-Dihydroxy-2-naphthoate + proton + all-trans-Octaprenyl diphosphate -> 2-Demethylmenaquinol 8 + Carbon dioxide + Diphosphate | cytosol | 2.5.1.74 | - | -
isochorismate synthase | chorismate <-> Isochorismate | cytosol | 5.4.99.6 | - | -